Organism: Aegilops tauschii
Source: MapMan bin assignment (PLAZA 5.0)

Genes assigned to this bin (4):
AET3Gv20679800, AET1Gv20853600, AET4Gv20650200, AET4Gv20777800

MapMan bin: Amino acid metabolism > biosynthesis > serine family > cysteine > serine O-acetyltransferase (SAT)
Identifier: 4.1.4.2.1
Parent bin: Amino acid metabolism > biosynthesis > serine family > cysteine
